Organism: Paenibacillus montanisoli. Proteins placed by automatic annotation (unreviewed entries).

Member: phosphatidylglycerol--prolipoprotein diacylglyceryl transferase (EC 2.5.1.145). Genes: lgt (DL346_22665, A0A328TWF9)
  L-cysteinyl-[prolipoprotein] + a 1,2-diacyl-sn-glycero-3-phospho-(1'-sn-glycerol) = an S-1,2-diacyl-sn-glyceryl-L-cysteinyl-[prolipoprotein] + sn-glycerol 1-phosphate + H(+) [RHEA:56712]

Pathway: lipoprotein biosynthesis (diacylglyceryl transfer) (protein modification) in Paenibacillus montanisoli.
